One subsystem of AGORA2 Olsenella uli DSM 7084, a genome-scale metabolic model of Olsenella uli DSM 7084, version 2.01: 6 reactions and 10 genes.
Reactions are grouped by the subsystem they have in other AGORA2 strains.

1. glutamate racemase, EC 5.1.1.3
   D-Glutamate <=> L-glutamate  (cytoplasm)
   Genes: 633147.4.409.peg

2. Glutamine Synthetase, EC 6.3.1.2
   ATP + L-glutamate + Ammonium => ADP + L-glutamine + H+ + phosphate  (cytoplasm)
   Genes: 633147.4.1347_19.peg or 633147.4.1361_18.peg

3. L-Glutamate:NADP+ oxidoreductase (transaminating), EC 1.4.1.13
   2 L-glutamate + NADP+ <=> 2-Oxoglutarate + L-glutamine + H+ + NADPH  (cytoplasm)
   Genes: (g.2670.peg.1663 or g.2670.peg.361) and unknown gene

4. glutamate dehydrogenase (NADP), EC 1.4.1.4
   L-glutamate + H2O + NADP+ <=> 2-Oxoglutarate + H+ + NADPH + Ammonium  (cytoplasm)
   Genes: 633147.4.789_8.peg

5. glutamate synthase (NADH2), EC 1.4.1.13
   2-Oxoglutarate + L-glutamine + H+ + NADH => 2 L-glutamate + NAD+  (cytoplasm)
   Genes: 633147.4.1588_2.peg or 633147.4.833_2.peg

6. glutamate synthase (NADPH), EC 1.4.1.13
   2-Oxoglutarate + L-glutamine + H+ + NADPH => 2 L-glutamate + NADP+  (cytoplasm)
   Genes: 633147.4.peg.1588 or 633147.4.peg.833

Subsystem: Glutamate metabolism